Organism: Methanocella arvoryzae MRE50, genome GCF_000063445.1 (Euryarchaeota); 6 of 6 orthologous groups of one pathway present.

- GdhA, Glutamate dehydrogenase (COG0334; EC 1.4.1.2;EC 1.4.1.4): RCI_RS14035 (WP_052309997.1, 412 aa), RCI_RS14040 (WP_012037112.1, 439 aa)
- GlnA, Glutamine synthetase (COG0174; EC 6.3.1.2): RCI_RS09585 (WP_012036234.1, 448 aa), RCI_RS10730 (WP_012036459.1, 480 aa)
- GltB1, Glutamate synthase domain 1 (COG0067; EC 1.4.1.13): RCI_RS13075 (WP_012036926.1, 364 aa)
- GltB2, Glutamate synthase domain 2 (COG0069; EC 1.4.1.13): RCI_RS13080 (WP_012036927.1, 503 aa)
- GltB3, Glutamate synthase domain 3 (COG0070; EC 1.4.1.13): RCI_RS13085 (WP_012036928.1, 245 aa)
- GltD, NADPH-dependent glutamate synthase small chain (COG0493; EC 1.4.1.13): RCI_RS01300 (WP_012034578.1, 466 aa)

Pathway or system: Glutamine biosynthesis.
